S-adenosylmethioninamine biosynthesis in Planococcus donghaensis

Class: Amine and polyamine biosynthesis. Proteins placed by automatic annotation (unreviewed entries).

Sub-pathway: S-adenosylmethioninamine from S-adenosyl-L-methionine
Step 1 of 1: adenosylmethionine decarboxylase (EC 4.1.1.50). Genes: speH (BCM40_09860, A0A1C7EI63)
  S-adenosyl-L-methionine + H(+) = S-adenosyl 3-(methylsulfanyl)propylamine + CO2 [RHEA:15981]
